Pathway: Tyrosine metabolism - Streptococcus suivaginalis
KEGG pathway ssuv00350
Organism: Streptococcus suivaginalis (Prokaryotes > Bacteria > Bacilli > Streptococcus)
Genes are placed on KEGG's reference pathway by orthology. The organism may not use every step.
Only part of this genome's gene assignments is listed here.
Class: Metabolism > Amino acid metabolism

[Reactions]
* 3,4-Dihydroxyphenylethyleneglycol <=> 3,4-Dihydroxymandelaldehyde. 3,4-Dihydroxyphenylethyleneglycol + NAD+ <=> 3,4-Dihydroxymandelaldehyde + NADH + H+ (R04880, EC 1.1.1.1). Catalysed by acetaldehyde dehydrogenase / alcohol dehydrogenase: adhE (PXH68_01255).
